MapMan bin: Secondary metabolism > phenolics > flavonoid biosynthesis > flavonols
Species: Oryza sativa ssp. indica
Database: MapMan bin assignment (PLAZA 5.0)
Identifier: 9.2.2.6
Parent bin: Secondary metabolism > phenolics > flavonoid biosynthesis
Child terms with annotated genes: Secondary metabolism > phenolics > flavonoid biosynthesis > flavonols > flavonol synthase (1)

Secondary metabolism > phenolics > flavonoid biosynthesis > flavonols > flavonol synthase (1):
OsR498G0204832000.01
